MapMan bin: RNA processing > RNA 3'-end processing > mRNA polyadenylation
Species: Physcomitrium patens
Database: MapMan bin assignment (PLAZA 5.0)
Identifier: 16.3.1
Parent bin: RNA processing > RNA 3'-end processing
Child terms with annotated genes: RNA processing > RNA 3'-end processing > mRNA polyadenylation > poly(A) RNA polymerase activity (8); RNA processing > RNA 3'-end processing > mRNA polyadenylation > Cleavage and Polyadenylation Specificity Factor (CPSF) complex (17); RNA processing > RNA 3'-end processing > mRNA polyadenylation > Cleavage Stimulatory Factor (CstF) complex (3); RNA processing > RNA 3'-end processing > mRNA polyadenylation > Cleavage Factor I (CF-Im) complex (3); RNA processing > RNA 3'-end processing > mRNA polyadenylation > Cleavage Factor II (CF-IIm) complex (3)

RNA processing > RNA 3'-end processing > mRNA polyadenylation > poly(A) RNA polymerase activity (8):
LOC112295661 LOC112274664 Pp3c18_12110 LOC112274363 LOC112279285 LOC112274106 LOC112272840 LOC112295518

RNA processing > RNA 3'-end processing > mRNA polyadenylation > Cleavage and Polyadenylation Specificity Factor (CPSF) complex (17):
- LOC112273394 (30-kDa cleavage and polyadenylation specificity factor 30)
- LOC112276226 (uncharacterized LOC112276226)
- LOC112276845 (uncharacterized LOC112276845)
- LOC112277347 (uncharacterized LOC112277347)
- LOC112281893 (uncharacterized LOC112281893)
- LOC112282027 (cleavage and polyadenylation specificity factor subunit 3-II)
- LOC112282644 (cleavage and polyadenylation specificity factor subunit 3-I)
- LOC112283008 (uncharacterized LOC112283008)
- LOC112284035 (cleavage and polyadenylation specificity factor subunit 3-I)
- LOC112284675 (uncharacterized LOC112284675)
- LOC112285326 (uncharacterized LOC112285326)
- LOC112286991 (cleavage and polyadenylation specificity factor subunit 2)
- LOC112288256 (cleavage and polyadenylation specificity factor subunit 1)
- LOC112288464 (uncharacterized LOC112288464)
- LOC112289732 (uncharacterized LOC112289732)
- LOC112293796 (flowering time control protein FY)
- LOC112294522 (E3 ubiquitin ligase PARAQUAT TOLERANCE 3)

RNA processing > RNA 3'-end processing > mRNA polyadenylation > Cleavage Stimulatory Factor (CstF) complex (3):
LOC112291276 LOC112280460 LOC112295157

RNA processing > RNA 3'-end processing > mRNA polyadenylation > Cleavage Factor I (CF-Im) complex (3):
- LOC112285081 (uncharacterized LOC112285081)
- LOC112285835 (pre-mRNA cleavage factor Im 25 kDa subunit 2)
- LOC112288940 (uncharacterized LOC112288940)

RNA processing > RNA 3'-end processing > mRNA polyadenylation > Cleavage Factor II (CF-IIm) complex (3):
- LOC112293458 (polyadenylation and cleavage factor homolog 4)
- LOC112293550 (polyadenylation and cleavage factor homolog 4)
- LOC112273924 (protein CLP1 homolog)
